Lipid IV(A) biosynthesis in Arenimonas caeni

Class: Glycolipid biosynthesis. Proteins placed by automatic annotation (unreviewed entries).

Sub-pathway: lipid IV(A) from (3R)-3-hydroxytetradecanoyl-[acyl-carrier-protein] and UDP-N-acetyl-alpha-D-glucosamine
Step 1 of 6: acyl-[acyl-carrier-protein]--UDP-N-acetylglucosamine O-acyltransferase (EC 2.3.1.129). Genes: lpxA (C6N40_05905, A0A2P6M9X6)
  a (3R)-hydroxyacyl-[ACP] + UDP-N-acetyl-alpha-D-glucosamine = a UDP-3-O-[(3R)-3-hydroxyacyl]-N-acetyl-alpha-D-glucosamine + holo-[ACP] [RHEA:67812]
Step 2 of 6: UDP-3-O-acyl-N-acetylglucosamine deacetylase (EC 3.5.1.108). Genes: lpxC (C6N40_02330, A0A2P6MBY6)
  a UDP-3-O-[(3R)-3-hydroxyacyl]-N-acetyl-alpha-D-glucosamine + H2O = a UDP-3-O-[(3R)-3-hydroxyacyl]-alpha-D-glucosamine + acetate [RHEA:67816]
Step 4 of 6: UDP-2,3-diacylglucosamine diphosphatase (EC 3.6.1.54). Genes: lpxH (C6N40_01070, A0A2P6MCN6)
  UDP-2-N,3-O-bis[(3R)-3-hydroxytetradecanoyl]-alpha-D-glucosamine + H2O = 2-N,3-O-bis[(3R)-3-hydroxytetradecanoyl]-alpha-D-glucosaminyl 1-phosphate + UMP + 2 H(+) [RHEA:25213]
Step 6 of 6: tetraacyldisaccharide 4'-kinase (EC 2.7.1.130). Genes: lpxK (C6N40_03680, A0A2P6MBL8)
  a lipid A disaccharide + ATP = a lipid IVA + ADP + H(+) [RHEA:67840]
